# Vesicle trafficking > endocytic trafficking > ESCRT-mediated sorting > ESCRT-III complex > associated component VPS46/CHMP1

Organism: Daucus carota
Source: MapMan bin assignment (PLAZA 5.0)

Genes assigned to this bin (1):
- DCAR_016181

Identifier: 22.4.1.3.5
Parent bin: Vesicle trafficking > endocytic trafficking > ESCRT-mediated sorting > ESCRT-III complex
